Pathway: Metabolism of xenobiotics by cytochrome P450 - Trachypithecus francoisi (Francois's langur)
KEGG pathway tfn00980
Organism: Trachypithecus francoisi (Francois's langur) (Eukaryotes > Animals > Mammals > Primates)
Derived from the reference map by orthology, which does not show that the pathway is active here.
Class: Metabolism > Xenobiotics biodegradation and metabolism

## Reactions
- Naphthalene => (1S,2R)-Naphthalene 1,2-oxide + (1R,2S)-Naphthalene 1,2-oxide. Naphthalene + NADPH + Oxygen + H+ <=> (1R,2S)-Naphthalene 1,2-oxide + NADP+ + H2O (R07000, EC 1.14.14.1, 1.14.14.-). Catalysed by cytochrome P450 family 1 subfamily A1: 117070364; cytochrome P450 family 1 subfamily A2: 117071589; cytochrome P450 family 2 subfamily E1: 117082874; cytochrome P450 family 2 subfamily F: 117093101; cytochrome P450 family 2 subfamily S1: 117076030; cytochrome P450 family 3 subfamily A4: 117072034; cytochrome P450 family 2 subfamily B6: 117087868.
- (1R,2S)-Naphthalene 1,2-oxide => (1R)-Hydroxy-(2R)-glutathionyl-1,2-dihydronaphthalene. (1R,2S)-Naphthalene 1,2-oxide + Glutathione <=> (1R)-Hydroxy-(2R)-glutathionyl-1,2-dihydronaphthalene (R07002, EC 2.5.1.18). Catalysed by glutathione S-transferase: 117062130, GSTO2 (117067243), GSTO1 (117067248), 117070174, MGST3 (117074295), GSTM3 (117075949), 117075950, GSTM4 (117075952), 117075953, GSTT2B (117075998), 117076051, 117076337, 117078076, MGST2 (117085934), 117087357, 117087358, 117087359, 117087887, 117088539, 117089797, MGST1 (117090442), 117094970, 117096564; prostaglandin-H2 D-isomerase / glutathione transferase: HPGDS (117085686); glutathione S-transferase kappa 1: GSTK1 (117072366); glutathione S-transferase P: GSTP1 (117081010).
- (1R,2S)-Naphthalene 1,2-oxide => 1,2-Dihydronaphthalene-1,2-diol. (1R,2S)-Naphthalene 1,2-oxide + H2O <=> 1,2-Dihydronaphthalene-1,2-diol (R07013, EC 3.3.2.9). Catalysed by microsomal epoxide hydrolase: EPHX1 (117074936).
- 1,2-Dihydronaphthalene-1,2-diol => Naphthalene-1,2-diol. 1,2-Dihydronaphthalene-1,2-diol + NADP+ <=> Naphthalene-1,2-diol + NADPH + H+ (R07015, EC 1.3.1.20). Catalysed by dihydrodiol dehydrogenase / D-xylose 1-dehydrogenase (NADP): DHDH (117091536); 20alpha/3alpha-hydroxysteroid dehydrogenase / dihydrodiol dehydrogenase: 117083548, 117083560, 117087703, 117087714.
- (1S,2R)-Naphthalene 1,2-oxide => (1R)-Glutathionyl-(2R)-hydroxy-1,2-dihydronaphthalene. (1S,2R)-Naphthalene 1,2-oxide + Glutathione <=> (1R)-Glutathionyl-(2R)-hydroxy-1,2-dihydronaphthalene (R07003, EC 2.5.1.18). Catalysed by glutathione S-transferase: 117062130, GSTO2, GSTO1, 117070174, MGST3, GSTM3, 117075950, GSTM4, 117075953, GSTT2B, 117076051, 117076337, 117078076, MGST2, 117087357, 117087358, 117087359, 117087887, 117088539, 117089797, MGST1, 117094970, 117096564; prostaglandin-H2 D-isomerase / glutathione transferase: HPGDS; glutathione S-transferase kappa 1: GSTK1; glutathione S-transferase P: GSTP1.
- (1S,2R)-Naphthalene 1,2-oxide => (1S)-Hydroxy-(2S)-glutathionyl-1,2-dihydronaphthalene. (1S,2R)-Naphthalene 1,2-oxide + Glutathione <=> (1S)-Hydroxy-(2S)-glutathionyl-1,2-dihydronaphthalene (R07004, EC 2.5.1.18). Catalysed by glutathione S-transferase: 117062130, GSTO2, GSTO1, 117070174, MGST3, GSTM3, 117075950, GSTM4, 117075953, GSTT2B, 117076051, 117076337, 117078076, MGST2, 117087357, 117087358, 117087359, 117087887, 117088539, 117089797, MGST1, 117094970, 117096564; prostaglandin-H2 D-isomerase / glutathione transferase: HPGDS; glutathione S-transferase kappa 1: GSTK1; glutathione S-transferase P: GSTP1.
- (1S,2R)-Naphthalene 1,2-oxide => 1,2-Dihydronaphthalene-1,2-diol. (1S,2R)-Naphthalene 1,2-oxide + H2O <=> 1,2-Dihydronaphthalene-1,2-diol (R07014, EC 3.3.2.9). Catalysed by microsomal epoxide hydrolase: EPHX1.
- Naphthalene => (1S,2R)-Naphthalene 1,2-oxide + (1R,2S)-Naphthalene 1,2-oxide. Naphthalene + NADPH + Oxygen + H+ <=> (1S,2R)-Naphthalene 1,2-oxide + NADP+ + H2O (R07001, EC 1.14.14.1, 1.14.14.-). Catalysed by cytochrome P450 family 1 subfamily A1: 117070364; cytochrome P450 family 1 subfamily A2: 117071589; cytochrome P450 family 2 subfamily E1: 117082874; cytochrome P450 family 2 subfamily F: 117093101; cytochrome P450 family 2 subfamily S1: 117076030; cytochrome P450 family 3 subfamily A4: 117072034.
- 1-Nitronaphthalene => 1-Nitronaphthalene-5,6-oxide + 1-Nitronaphthalene-7,8-oxide. 1-Nitronaphthalene + NADPH + Oxygen + H+ <=> 1-Nitronaphthalene-7,8-oxide + NADP+ + H2O (R07021, EC 1.14.14.1, 1.14.14.-). Catalysed by cytochrome P450 family 1 subfamily A1: 117070364; cytochrome P450 family 1 subfamily A2: 117071589; cytochrome P450 family 2 subfamily E1: 117082874.
- 1-Nitronaphthalene-7,8-oxide => 1-Nitro-7-hydroxy-8-glutathionyl-7,8-dihydronaphthalene. 1-Nitronaphthalene-7,8-oxide + Glutathione <=> 1-Nitro-7-hydroxy-8-glutathionyl-7,8-dihydronaphthalene (R07023, EC 2.5.1.18). Catalysed by glutathione S-transferase: 117062130, GSTO2, GSTO1, 117070174, MGST3, GSTM3, 117075950, GSTM4, 117075953, GSTT2B, 117076051, 117076337, 117078076, MGST2, 117087357, 117087358, 117087359, 117087887, 117088539, 117089797, MGST1, 117094970, 117096564; prostaglandin-H2 D-isomerase / glutathione transferase: HPGDS; glutathione S-transferase kappa 1: GSTK1; glutathione S-transferase P: GSTP1.
- 1-Nitronaphthalene-7,8-oxide => 1-Nitro-7-glutathionyl-8-hydroxy-7,8-dihydronaphthalene. 1-Nitronaphthalene-7,8-oxide + Glutathione <=> 1-Nitro-7-glutathionyl-8-hydroxy-7,8-dihydronaphthalene (R07024, EC 2.5.1.18). Catalysed by glutathione S-transferase: 117062130, GSTO2, GSTO1, 117070174, MGST3, GSTM3, 117075950, GSTM4, 117075953, GSTT2B, 117076051, 117076337, 117078076, MGST2, 117087357, 117087358, 117087359, 117087887, 117088539, 117089797, MGST1, 117094970, 117096564; prostaglandin-H2 D-isomerase / glutathione transferase: HPGDS; glutathione S-transferase kappa 1: GSTK1; glutathione S-transferase P: GSTP1.
- 1-Nitronaphthalene-5,6-oxide => 1-Nitro-5-hydroxy-6-glutathionyl-5,6-dihydronaphthalene. 1-Nitronaphthalene-5,6-oxide + Glutathione <=> 1-Nitro-5-hydroxy-6-glutathionyl-5,6-dihydronaphthalene (R07025, EC 2.5.1.18). Catalysed by glutathione S-transferase: 117062130, GSTO2, GSTO1, 117070174, MGST3, GSTM3, 117075950, GSTM4, 117075953, GSTT2B, 117076051, 117076337, 117078076, MGST2, 117087357, 117087358, 117087359, 117087887, 117088539, 117089797, MGST1, 117094970, 117096564; prostaglandin-H2 D-isomerase / glutathione transferase: HPGDS; glutathione S-transferase kappa 1: GSTK1; glutathione S-transferase P: GSTP1.
- 1-Nitronaphthalene-5,6-oxide => 1-Nitro-5-glutathionyl-6-hydroxy-5,6-dihydronaphthalene. 1-Nitronaphthalene-5,6-oxide + Glutathione <=> 1-Nitro-5-glutathionyl-6-hydroxy-5,6-dihydronaphthalene (R07026, EC 2.5.1.18). Catalysed by glutathione S-transferase: 117062130, GSTO2, GSTO1, 117070174, MGST3, GSTM3, 117075950, GSTM4, 117075953, GSTT2B, 117076051, 117076337, 117078076, MGST2, 117087357, 117087358, 117087359, 117087887, 117088539, 117089797, MGST1, 117094970, 117096564; prostaglandin-H2 D-isomerase / glutathione transferase: HPGDS; glutathione S-transferase kappa 1: GSTK1; glutathione S-transferase P: GSTP1.
- 1-Nitronaphthalene-5,6-oxide => 1-Nitro-5,6-dihydroxy-dihydronaphthalene. 1-Nitronaphthalene-5,6-oxide + H2O <=> 1-Nitro-5,6-dihydroxy-dihydronaphthalene (R07027, EC 3.3.2.9). Catalysed by microsomal epoxide hydrolase: EPHX1.
- 1-Nitronaphthalene => 1-Nitronaphthalene-5,6-oxide + 1-Nitronaphthalene-7,8-oxide. 1-Nitronaphthalene + NADPH + Oxygen + H+ <=> 1-Nitronaphthalene-5,6-oxide + NADP+ + H2O (R07022, EC 1.14.14.1, 1.14.14.-). Catalysed by cytochrome P450 family 1 subfamily A1: 117070364; cytochrome P450 family 1 subfamily A2: 117071589; cytochrome P450 family 2 subfamily E1: 117082874.
- Bromobenzene => Bromobenzene-3,4-oxide. Bromobenzene + NADPH + Oxygen + H+ <=> Bromobenzene-3,4-oxide + NADP+ + H2O (R07066, EC 1.14.14.-). Catalysed by cytochrome P450 family 2 subfamily E1: 117082874.
- Bromobenzene-3,4-oxide => 3,4-Dihydro-3-hydroxy-4-S-glutathionyl bromobenzene. Bromobenzene-3,4-oxide + Glutathione <=> 3,4-Dihydro-3-hydroxy-4-S-glutathionyl bromobenzene (R07069, EC 2.5.1.18). Catalysed by glutathione S-transferase: 117062130, GSTO2, GSTO1, 117070174, MGST3, GSTM3, 117075950, GSTM4, 117075953, GSTT2B, 117076051, 117076337, 117078076, MGST2, 117087357, 117087358, 117087359, 117087887, 117088539, 117089797, MGST1, 117094970, 117096564; prostaglandin-H2 D-isomerase / glutathione transferase: HPGDS; glutathione S-transferase kappa 1: GSTK1; glutathione S-transferase P: GSTP1.
- Bromobenzene-3,4-oxide => Bromobenzene-3,4-dihydrodiol. Bromobenzene-3,4-oxide + H2O <=> Bromobenzene-3,4-dihydrodiol (R07071, EC 3.3.2.9). Catalysed by microsomal epoxide hydrolase: EPHX1.
- 4-Bromophenol => 4-Bromophenol-2,3-epoxide. 4-Bromophenol + NADPH + Oxygen + H+ <=> 4-Bromophenol-2,3-epoxide + NADP+ + H2O (R07075, EC 1.14.14.-). Catalysed by cytochrome P450 family 2 subfamily E1: 117082874.
- Bromobenzene => Bromobenzene-2,3-oxide. Bromobenzene + NADPH + Oxygen + H+ <=> Bromobenzene-2,3-oxide + NADP+ + H2O (R07068, EC 1.14.14.-). Catalysed by cytochrome P450 family 2 subfamily E1: 117082874.
- Bromobenzene-2,3-oxide => 2,3-Dihydro-2-S-glutathionyl-3-hydroxy bromobenzene. Bromobenzene-2,3-oxide + Glutathione <=> 2,3-Dihydro-2-S-glutathionyl-3-hydroxy bromobenzene (R07070, EC 2.5.1.18). Catalysed by glutathione S-transferase: 117062130, GSTO2, GSTO1, 117070174, MGST3, GSTM3, 117075950, GSTM4, 117075953, GSTT2B, 117076051, 117076337, 117078076, MGST2, 117087357, 117087358, 117087359, 117087887, 117088539, 117089797, MGST1, 117094970, 117096564; prostaglandin-H2 D-isomerase / glutathione transferase: HPGDS; glutathione S-transferase kappa 1: GSTK1; glutathione S-transferase P: GSTP1.
- Bromobenzene-2,3-oxide => Bromobenzene-2,3-dihydrodiol. Bromobenzene-2,3-oxide + H2O <=> Bromobenzene-2,3-dihydrodiol (R07072, EC 3.3.2.9). Catalysed by microsomal epoxide hydrolase: EPHX1.
- Benzo[a]pyrene => Benzo[a]pyrene-4,5-oxide + Benzo[a]pyrene-9,10-oxide + Benzo[a]pyrene-7,8-oxide. Benzo[a]pyrene + NADPH + Oxygen + H+ <=> Benzo[a]pyrene-9,10-oxide + NADP+ + H2O (R07079, EC 1.14.14.1, 1.14.14.-). Catalysed by cytochrome P450 family 1 subfamily A1: 117070364; cytochrome P450 family 1 subfamily B1: 117062450; cytochrome P450 family 3 subfamily A4: 117072034; cytochrome P450 family 2 subfamily C9: 117083900, 117092015.
- Benzo[a]pyrene-7,8-oxide => Benzo[a]pyrene-7,8-dihydrodiol. Benzo[a]pyrene-7,8-oxide + H2O <=> Benzo[a]pyrene-7,8-dihydrodiol (R07082, EC 3.3.2.9). Catalysed by microsomal epoxide hydrolase: EPHX1.
- Benzo[a]pyrene-7,8-dihydrodiol => 7,8-Dihydro-7-hydroxy-8-S-glutathionyl-benzo[a]pyrene. Benzo[a]pyrene-7,8-dihydrodiol + Glutathione <=> 7,8-Dihydro-7-hydroxy-8-S-glutathionyl-benzo[a]pyrene + H2O (R07084, EC 2.5.1.18). Catalysed by glutathione S-transferase: 117062130, GSTO2, GSTO1, 117070174, MGST3, GSTM3, 117075950, GSTM4, 117075953, GSTT2B, 117076051, 117076337, 117078076, MGST2, 117087357, 117087358, 117087359, 117087887, 117088539, 117089797, MGST1, 117094970, 117096564; prostaglandin-H2 D-isomerase / glutathione transferase: HPGDS; glutathione S-transferase kappa 1: GSTK1; glutathione S-transferase P: GSTP1.
- Benzo[a]pyrene-7,8-dihydrodiol => Benzo[a]pyrene-7,8-dihydrodiol-9,10-oxide. Benzo[a]pyrene-7,8-dihydrodiol + NADPH + Oxygen + H+ <=> Benzo[a]pyrene-7,8-dihydrodiol-9,10-oxide + NADP+ + H2O (R07085, EC 1.14.14.1, 1.14.14.-). Catalysed by cytochrome P450 family 1 subfamily A1: 117070364; cytochrome P450 family 1 subfamily B1: 117062450; cytochrome P450 family 3 subfamily A4: 117072034; cytochrome P450 family 2 subfamily C9: 117083900, 117092015.
- 9-Hydroxybenzo[a]pyrene => 9-Hydroxybenzo[a]pyrene-4,5-oxide. 9-Hydroxybenzo[a]pyrene + NADPH + Oxygen + H+ <=> 9-Hydroxybenzo[a]pyrene-4,5-oxide + NADP+ + H2O (R07087, EC 1.14.14.1, 1.14.14.-). Catalysed by cytochrome P450 family 1 subfamily A1: 117070364; cytochrome P450 family 1 subfamily B1: 117062450; cytochrome P450 family 3 subfamily A4: 117072034; cytochrome P450 family 2 subfamily C9: 117083900, 117092015.
- Benzo[a]pyrene-4,5-oxide => 4,5-Dihydro-4-hydroxy-5-S-glutathionyl-benzo[a]pyrene. Benzo[a]pyrene-4,5-oxide + Glutathione <=> 4,5-Dihydro-4-hydroxy-5-S-glutathionyl-benzo[a]pyrene (R07083, EC 2.5.1.18). Catalysed by glutathione S-transferase: 117062130, GSTO2, GSTO1, 117070174, MGST3, GSTM3, 117075950, GSTM4, 117075953, GSTT2B, 117076051, 117076337, 117078076, MGST2, 117087357, 117087358, 117087359, 117087887, 117088539, 117089797, MGST1, 117094970, 117096564; prostaglandin-H2 D-isomerase / glutathione transferase: HPGDS; glutathione S-transferase kappa 1: GSTK1; glutathione S-transferase P: GSTP1.
- Benzo[a]pyrene => Benzo[a]pyrene-4,5-oxide + Benzo[a]pyrene-9,10-oxide + Benzo[a]pyrene-7,8-oxide. Benzo[a]pyrene + NADPH + Oxygen + H+ <=> Benzo[a]pyrene-7,8-oxide + NADP+ + H2O (R07080, EC 1.14.14.1, 1.14.14.-). Catalysed by cytochrome P450 family 1 subfamily A1: 117070364; cytochrome P450 family 1 subfamily B1: 117062450; cytochrome P450 family 3 subfamily A4: 117072034; cytochrome P450 family 2 subfamily C9: 117083900, 117092015.
- Benzo[a]pyrene => Benzo[a]pyrene-4,5-oxide + Benzo[a]pyrene-9,10-oxide + Benzo[a]pyrene-7,8-oxide. Benzo[a]pyrene + NADPH + Oxygen + H+ <=> Benzo[a]pyrene-4,5-oxide + NADP+ + H2O (R07081, EC 1.14.14.1, 1.14.14.-). Catalysed by cytochrome P450 family 1 subfamily A1: 117070364; cytochrome P450 family 1 subfamily B1: 117062450; cytochrome P450 family 3 subfamily A4: 117072034; cytochrome P450 family 2 subfamily C9: 117083900, 117092015.
- 1,1-Dichloroethylene => 2,2-Dichloroacetaldehyde. 1,1-Dichloroethylene + NADPH + Oxygen + H+ <=> 2,2-Dichloroacetaldehyde + NADP+ + H2O (R07088, EC 1.14.14.-). Catalysed by cytochrome P450 family 2 subfamily E1: 117082874.
- 2,2-Dichloroacetaldehyde => S-(2,2-Dichloro-1-hydroxy)ethyl glutathione. 2,2-Dichloroacetaldehyde + Glutathione <=> S-(2,2-Dichloro-1-hydroxy)ethyl glutathione (R07091, EC 2.5.1.18). Catalysed by glutathione S-transferase: 117062130, GSTO2, GSTO1, 117070174, MGST3, GSTM3, 117075950, GSTM4, 117075953, GSTT2B, 117076051, 117076337, 117078076, MGST2, 117087357, 117087358, 117087359, 117087887, 117088539, 117089797, MGST1, 117094970, 117096564; prostaglandin-H2 D-isomerase / glutathione transferase: HPGDS; glutathione S-transferase kappa 1: GSTK1; glutathione S-transferase P: GSTP1.
- 1,1-Dichloroethylene => 1,1-Dichloroethylene epoxide. 1,1-Dichloroethylene + NADPH + Oxygen + H+ <=> 1,1-Dichloroethylene epoxide + NADP+ + H2O (R07089, EC 1.14.14.-). Catalysed by cytochrome P450 family 2 subfamily E1: 117082874.
- 1,1-Dichloroethylene epoxide => 2-(S-Glutathionyl)acetyl chloride. 1,1-Dichloroethylene epoxide + Glutathione <=> 2-(S-Glutathionyl)acetyl chloride + Hydrochloric acid (R07092, EC 2.5.1.18). Catalysed by glutathione S-transferase: 117062130, GSTO2, GSTO1, 117070174, MGST3, GSTM3, 117075950, GSTM4, 117075953, GSTT2B, 117076051, 117076337, 117078076, MGST2, 117087357, 117087358, 117087359, 117087887, 117088539, 117089797, MGST1, 117094970, 117096564; prostaglandin-H2 D-isomerase / glutathione transferase: HPGDS; glutathione S-transferase kappa 1: GSTK1; glutathione S-transferase P: GSTP1.
- 2-(S-Glutathionyl)acetyl chloride => 2-(S-Glutathionyl)acetyl glutathione. 2-(S-Glutathionyl)acetyl chloride + Glutathione <=> 2-(S-Glutathionyl)acetyl glutathione + Hydrochloric acid (R07094, EC 2.5.1.18). Catalysed by glutathione S-transferase: 117062130, GSTO2, GSTO1, 117070174, MGST3, GSTM3, 117075950, GSTM4, 117075953, GSTT2B, 117076051, 117076337, 117078076, MGST2, 117087357, 117087358, 117087359, 117087887, 117088539, 117089797, MGST1, 117094970, 117096564; prostaglandin-H2 D-isomerase / glutathione transferase: HPGDS; glutathione S-transferase kappa 1: GSTK1; glutathione S-transferase P: GSTP1.
- 1,1-Dichloroethylene => Chloroacetyl chloride. 1,1-Dichloroethylene + NADPH + Oxygen + H+ <=> Chloroacetyl chloride + NADP+ + H2O (R07090, EC 1.14.14.-). Catalysed by cytochrome P450 family 2 subfamily E1: 117082874.
- Chloroacetyl chloride => S-(2-Chloroacetyl)glutathione. Chloroacetyl chloride + Glutathione <=> S-(2-Chloroacetyl)glutathione + Hydrochloric acid (R07093, EC 2.5.1.18). Catalysed by glutathione S-transferase: 117062130, GSTO2, GSTO1, 117070174, MGST3, GSTM3, 117075950, GSTM4, 117075953, GSTT2B, 117076051, 117076337, 117078076, MGST2, 117087357, 117087358, 117087359, 117087887, 117088539, 117089797, MGST1, 117094970, 117096564; prostaglandin-H2 D-isomerase / glutathione transferase: HPGDS; glutathione S-transferase kappa 1: GSTK1; glutathione S-transferase P: GSTP1.
- Trichloroethene => TCE epoxide. Trichloroethene + NADPH + Oxygen + H+ <=> TCE epoxide + NADP+ + H2O (R07098, EC 1.14.14.1, 1.14.14.-). Catalysed by cytochrome P450 family 1 subfamily A1: 117070364; cytochrome P450 family 1 subfamily A2: 117071589; cytochrome P450 family 2 subfamily E1: 117082874.
- Trichloroethene <=> Chloral. Trichloroethene + NADPH + Oxygen + H+ <=> Chloral + NADP+ + H2O (R07099, EC 1.14.14.1, 1.14.14.-). Catalysed by cytochrome P450 family 1 subfamily A1: 117070364; cytochrome P450 family 1 subfamily A2: 117071589; cytochrome P450 family 2 subfamily E1: 117082874.
- Chloral hydrate => Trichloroacetate. Chloral hydrate + NAD+ <=> Trichloroacetate + NADH + H+ (R07104, EC 1.2.1.5). Catalysed by aldehyde dehydrogenase (NAD(P)+): ALDH3A1 (117070970), ALDH3B2 (117080549), ALDH3B1 (117080943).
- Chloral hydrate => Trichloroethanol. Chloral hydrate + NADH + H+ <=> Trichloroethanol + NAD+ + H2O (R07105, EC 1.1.1.1). Catalysed by S-(hydroxymethyl)glutathione dehydrogenase / alcohol dehydrogenase: ADH5 (117085705), 117093840; alcohol dehydrogenase 1/7: 117064050, 117064054, 117064058, ADH7 (117064063), 117085707; alcohol dehydrogenase 6: ADH6 (117084919); alcohol dehydrogenase 4: ADH4 (117085704).
- Trichloroethanol <=> Trichloroethanol glucuronide. Trichloroethanol + UDP-glucuronate <=> Trichloroethanol glucuronide + UDP (R07106, EC 2.4.1.17). Catalysed by glucuronosyltransferase: 117085533, 117085536, UGT2A3 (117085537), 117085538, 117085539, 117085540, 117094361, 117094362, 117095198, 117095199.
- Trichloroethanol => Trichloroacetate. Trichloroethanol + 2 NADPH + 2 Oxygen + 2 H+ <=> Trichloroacetate + 2 NADP+ + 3 H2O (R07107, EC 1.14.14.-). Catalysed by cytochrome P450 family 2 subfamily E1: 117082874.
- Trichloroethene => S-(1,2-Dichlorovinyl)glutathione. Trichloroethene + Glutathione <=> S-(1,2-Dichlorovinyl)glutathione + Hydrochloric acid (R07100, EC 2.5.1.18). Catalysed by glutathione S-transferase: 117062130, GSTO2, GSTO1, 117070174, MGST3, GSTM3, 117075950, GSTM4, 117075953, GSTT2B, 117076051, 117076337, 117078076, MGST2, 117087357, 117087358, 117087359, 117087887, 117088539, 117089797, MGST1, 117094970, 117096564; prostaglandin-H2 D-isomerase / glutathione transferase: HPGDS; glutathione S-transferase kappa 1: GSTK1; glutathione S-transferase P: GSTP1.
- 1,2-Dibromoethane => 2-Bromoacetaldehyde. 1,2-Dibromoethane + NADPH + Oxygen + H+ <=> 2-Bromoacetaldehyde + NADP+ + H2O + Hydrobromic acid (R07112, EC 1.14.14.-). Catalysed by cytochrome P450 family 2 subfamily E1: 117082874.
- 2-Bromoacetaldehyde => S-(Formylmethyl)glutathione. 2-Bromoacetaldehyde + Glutathione <=> S-(Formylmethyl)glutathione + Hydrobromic acid (R07116, EC 2.5.1.18). Catalysed by glutathione S-transferase: 117062130, GSTO2, GSTO1, 117070174, MGST3, GSTM3, 117075950, GSTM4, 117075953, GSTT2B, 117076051, 117076337, 117078076, MGST2, 117087357, 117087358, 117087359, 117087887, 117088539, 117089797, MGST1, 117094970, 117096564; prostaglandin-H2 D-isomerase / glutathione transferase: HPGDS; glutathione S-transferase kappa 1: GSTK1; glutathione S-transferase P: GSTP1.
- 1,2-Dibromoethane => Glutathione episulfonium ion. 1,2-Dibromoethane + Glutathione + H+ <=> Glutathione episulfonium ion + 2 Hydrobromic acid (R07113, EC 2.5.1.18). Catalysed by glutathione S-transferase: 117062130, GSTO2, GSTO1, 117070174, MGST3, GSTM3, 117075950, GSTM4, 117075953, GSTT2B, 117076051, 117076337, 117078076, MGST2, 117087357, 117087358, 117087359, 117087887, 117088539, 117089797, MGST1, 117094970, 117096564; prostaglandin-H2 D-isomerase / glutathione transferase: HPGDS; glutathione S-transferase kappa 1: GSTK1; glutathione S-transferase P: GSTP1.
- Aflatoxin B1 => Aflatoxin Q1. Aflatoxin B1 + Oxygen + NADPH + H+ <=> Aflatoxin Q1 + H2O + NADP+ (R09404, EC 1.14.14.1, 1.14.14.-). Catalysed by cytochrome P450 family 3 subfamily A4: 117072034; cytochrome P450 family 3 subfamily A5: 117072035.
- Aflatoxin B1 => Aflatoxin M1. Aflatoxin B1 + Oxygen + NADPH + H+ <=> Aflatoxin M1 + H2O + NADP+ (R09405, EC 1.14.14.1). Catalysed by cytochrome P450 family 1 subfamily A2: 117071589.
- Aflatoxin M1 => Aflatoxin-M1-8,9-epoxide. Aflatoxin M1 + Oxygen + NADPH + H+ <=> Aflatoxin-M1-8,9-epoxide + H2O + NADP+ (R09406, EC 1.14.14.1). Catalysed by cytochrome P450 family 2 subfamily A13: 117076048, 117086673, 117087862, 117088591, 117091930.
- Aflatoxin B1 => Aflatoxin B1-endo-8,9-epoxide. Aflatoxin B1 + Oxygen + NADPH + H+ <=> Aflatoxin B1-endo-8,9-epoxide + H2O + NADP+ (R09407, EC 1.14.14.1). Catalysed by cytochrome P450 family 1 subfamily A2: 117071589.
- Aflatoxin B1 => Aflatoxin B1-exo-8,9-epoxide. Aflatoxin B1 + Oxygen + NADPH + H+ <=> Aflatoxin B1-exo-8,9-epoxide + H2O + NADP+ (R09408, EC 1.14.14.1, 1.14.14.-). Catalysed by cytochrome P450 family 1 subfamily A2: 117071589; cytochrome P450 family 2 subfamily A13: 117076048, 117086673, 117087862, 117088591, 117091930; cytochrome P450 family 3 subfamily A4: 117072034; cytochrome P450 family 3 subfamily A5: 117072035.
- Aflatoxin B1-exo-8,9-epoxide => Aflatoxin B1exo-8,9-epoxide-GSH. Aflatoxin B1-exo-8,9-epoxide + Glutathione <=> Aflatoxin B1exo-8,9-epoxide-GSH (R09409, EC 2.5.1.18). Catalysed by glutathione S-transferase: 117062130, GSTO2, GSTO1, 117070174, MGST3, GSTM3, 117075950, GSTM4, 117075953, GSTT2B, 117076051, 117076337, 117078076, MGST2, 117087357, 117087358, 117087359, 117087887, 117088539, 117089797, MGST1, 117094970, 117096564; prostaglandin-H2 D-isomerase / glutathione transferase: HPGDS; glutathione S-transferase kappa 1: GSTK1; glutathione S-transferase P: GSTP1.
- Aflatoxin B1-exo-8,9-epoxide => Aflatoxin B1 diol. Aflatoxin B1-exo-8,9-epoxide + H2O <=> Aflatoxin B1 diol (R09410, EC 3.3.2.9). Catalysed by microsomal epoxide hydrolase: EPHX1.
- Aflatoxin B1 dialdehyde <=> 1,2,3,4-Tetrahydro-alpha,7-dihydroxy-beta-(hydroxymethyl)-9-methoxy-3,4-dioxocyclopenta[c][1]benzopyran-6-propanal (R09412). Catalysed by aflatoxin B1 aldehyde reductase: 117093213, AKR7A3 (117093214).
- 1,2,3,4-Tetrahydro-alpha,7-dihydroxy-beta-(hydroxymethyl)-9-methoxy-3,4-dioxocyclopenta[c][1]benzopyran-6-propanal <=> 6-[2,3-Dihydroxy-1-(hydroxymethyl)propyl]-1,2-dihydro-7-hydroxy-9-methoxy-cyclopenta[c][1]benzopyran-3,4-dione (R09414). Catalysed by aflatoxin B1 aldehyde reductase: 117093213, AKR7A3.
- Aflatoxin B1 dialdehyde <=> alpha-(1,2-Dihydroxyethyl)-1,2,3,4-tetrahydro-7-hydroxy-9-methoxy-3,4-dioxocyclopenta[c][1]benzopyran-6-acetaldehyde (R09413). Catalysed by aflatoxin B1 aldehyde reductase: 117093213, AKR7A3.
- alpha-(1,2-Dihydroxyethyl)-1,2,3,4-tetrahydro-7-hydroxy-9-methoxy-3,4-dioxocyclopenta[c][1]benzopyran-6-acetaldehyde <=> 6-[2,3-Dihydroxy-1-(hydroxymethyl)propyl]-1,2-dihydro-7-hydroxy-9-methoxy-cyclopenta[c][1]benzopyran-3,4-dione (R09415). Catalysed by aflatoxin B1 aldehyde reductase: 117093213, AKR7A3.
- 7,12-Dimethylbenz[a]anthracene => 1a,11b-Dihydro-4,9-dimethylbenz[a]anthra[3,4-b]oxirene. 7,12-Dimethylbenz[a]anthracene + Oxygen + NADPH + H+ <=> 1a,11b-Dihydro-4,9-dimethylbenz[a]anthra[3,4-b]oxirene + H2O + NADP+ (R09416, EC 1.14.14.1). Catalysed by cytochrome P450 family 1 subfamily B1: 117062450.
- 1a,11b-Dihydro-4,9-dimethylbenz[a]anthra[3,4-b]oxirene => trans-3,4-Dihydro-3,4-dihydroxy-7,12-dimethylbenz[a]anthracene. 1a,11b-Dihydro-4,9-dimethylbenz[a]anthra[3,4-b]oxirene + H2O <=> trans-3,4-Dihydro-3,4-dihydroxy-7,12-dimethylbenz[a]anthracene (R09417, EC 3.3.2.9). Catalysed by microsomal epoxide hydrolase: EPHX1.
- trans-3,4-Dihydro-3,4-dihydroxy-7,12-dimethylbenz[a]anthracene => (1aalpha,2beta,3alpha,11calpha)-1a,2,3,11c-Tetrahydro-6,11-dimethylbenzo[6,7]phenanthro[3,4-b]oxirene-2,3-diol. trans-3,4-Dihydro-3,4-dihydroxy-7,12-dimethylbenz[a]anthracene + Oxygen + NADPH + H+ <=> (1aalpha,2beta,3alpha,11calpha)-1a,2,3,11c-Tetrahydro-6,11-dimethylbenzo[6,7]phenanthro[3,4-b]oxirene-2,3-diol + H2O + NADP+ (R09418, EC 1.14.14.1). Catalysed by cytochrome P450 family 1 subfamily A1: 117070364; cytochrome P450 family 1 subfamily B1: 117062450.
- 4-(N-Nitrosomethylamino)-1-(3-pyridyl)-1-butanone => 4-(Methylnitrosamino)-1-(3-pyridyl)-1-butanol. 4-(N-Nitrosomethylamino)-1-(3-pyridyl)-1-butanone + NADPH + H+ <=> 4-(Methylnitrosamino)-1-(3-pyridyl)-1-butanol + NADP+ (R09420, EC 1.1.1.146, 1.1.1.184, 1.3.1.20). Catalysed by carbonyl reductase 1: 117095746; carbonyl reductase 3: CBR3 (117095747); 20alpha/3alpha-hydroxysteroid dehydrogenase / dihydrodiol dehydrogenase: 117083548, 117083560, 117087703, 117087714; corticosteroid 11-beta-dehydrogenase isozyme 1: HSD11B1 (117075371), HSD11B1L (117076245).
- 4-(Methylnitrosamino)-1-(3-pyridyl)-1-butanol => 1-(Methylnitrosoamino)-4-(3-pyridinyl)-1,4-butanediol. 4-(Methylnitrosamino)-1-(3-pyridyl)-1-butanol + Oxygen + NADPH + H+ <=> 1-(Methylnitrosoamino)-4-(3-pyridinyl)-1,4-butanediol + H2O + NADP+ (R09424, EC 1.14.14.1). Catalysed by cytochrome P450 family 2 subfamily A13: 117076048, 117086673, 117087862, 117088591, 117091930.
- 4-(Methylnitrosamino)-1-(3-pyridyl)-1-butanol => alpha-[3-[(Hydroxymethyl)nitrosoamino]propyl]-3-pyridinemethanol. 4-(Methylnitrosamino)-1-(3-pyridyl)-1-butanol + Oxygen + NADPH + H+ <=> alpha-[3-[(Hydroxymethyl)nitrosoamino]propyl]-3-pyridinemethanol + H2O + NADP+ (R09425, EC 1.14.14.1). Catalysed by cytochrome P450 family 2 subfamily A13: 117076048, 117086673, 117087862, 117088591, 117091930.
- Links 4-(Methylnitrosamino)-1-(3-pyridyl)-1-butanol and 4-(Methylnitrosamino)-1-(3-pyridyl)-1-butanol glucuronide. 4-(Methylnitrosamino)-1-(3-pyridyl)-1-butanol + UDP-glucuronate <=> 4-(Methylnitrosamino)-1-(3-pyridyl)-1-butanol glucuronide + UDP (R09426, EC 2.4.1.17). Catalysed by glucuronosyltransferase: 117085533, 117085536, UGT2A3, 117085538, 117085539, 117085540, 117094361, 117094362, 117095198, 117095199.
- Links 4-(Methylnitrosamino)-1-(3-pyridyl)-1-butanol and NNAL-N-glucuronide. 4-(Methylnitrosamino)-1-(3-pyridyl)-1-butanol + UDP-glucuronate <=> NNAL-N-glucuronide + UDP (R09427, EC 2.4.1.17). Catalysed by glucuronosyltransferase: 117085533, 117085536, UGT2A3, 117085538, 117085539, 117085540, 117094361, 117094362, 117095198, 117095199.
- 4-(N-Nitrosomethylamino)-1-(3-pyridyl)-1-butanone => 4-[(Hydroxymethyl)nitrosoamino]-1-(3-pyridinyl)-1-butanone. 4-(N-Nitrosomethylamino)-1-(3-pyridyl)-1-butanone + Oxygen + NADPH + H+ <=> 4-[(Hydroxymethyl)nitrosoamino]-1-(3-pyridinyl)-1-butanone + H2O + NADP+ (R09421, EC 1.14.14.1, 1.14.14.-). Catalysed by cytochrome P450 family 2 subfamily E1: 117082874; cytochrome P450 family 2 subfamily A13: 117076048, 117086673, 117087862, 117088591, 117091930; cytochrome P450 family 2 subfamily D6: 117096386, 117096388.
- 4-(N-Nitrosomethylamino)-1-(3-pyridyl)-1-butanone => 4-Hydroxy-4-(methylnitrosoamino)-1-(3-pyridinyl)-1-butanone. 4-(N-Nitrosomethylamino)-1-(3-pyridyl)-1-butanone + Oxygen + NADPH + H+ <=> 4-Hydroxy-4-(methylnitrosoamino)-1-(3-pyridinyl)-1-butanone + H2O + NADP+ (R09423, EC 1.14.14.1, 1.14.14.-). Catalysed by cytochrome P450 family 1 subfamily A1: 117070364; cytochrome P450 family 2 subfamily A13: 117076048, 117086673, 117087862, 117088591, 117091930; cytochrome P450 family 3 subfamily A4: 117072034.
- 7,12-Dimethylbenz[a]anthracene => 7-Hydroxymethyl-12-methylbenz[a]anthracene. 7,12-Dimethylbenz[a]anthracene + Oxygen + NADPH + H+ <=> 7-Hydroxymethyl-12-methylbenz[a]anthracene + H2O + NADP+ (R09441, EC 1.14.14.-). Catalysed by cytochrome P450 family 2 subfamily B6: 117087868.
- 7-Hydroxymethyl-12-methylbenz[a]anthracene => 7-Hydroxymethyl-12-methylbenz[a]anthracene sulfate. 7-Hydroxymethyl-12-methylbenz[a]anthracene + 3'-Phosphoadenylyl sulfate <=> 7-Hydroxymethyl-12-methylbenz[a]anthracene sulfate + Adenosine 3',5'-bisphosphate (R09444, EC 2.8.2.14). Catalysed by bile-salt sulfotransferase: SULT2A1 (117091485).
- 7,12-Dimethylbenz[a]anthracene => 7,12-Dimethylbenz[a]anthracene 5,6-oxide. 7,12-Dimethylbenz[a]anthracene + Oxygen + NADPH + H+ <=> 7,12-Dimethylbenz[a]anthracene 5,6-oxide + H2O + NADP+ (R09442, EC 1.14.14.1). Catalysed by cytochrome P450 family 1 subfamily A1: 117070364; cytochrome P450 family 1 subfamily B1: 117062450.
- 7,12-Dimethylbenz[a]anthracene 5,6-oxide => trans-5,6-Dihydro-5,6-dihydroxy-7,12-dimethylbenz[a]anthracene. 7,12-Dimethylbenz[a]anthracene 5,6-oxide + H2O <=> trans-5,6-Dihydro-5,6-dihydroxy-7,12-dimethylbenz[a]anthracene (R09443, EC 3.3.2.9). Catalysed by microsomal epoxide hydrolase: EPHX1.
